Dimethylallyl diphosphate biosynthesis in Saccharothrix carnea

Class: Isoprenoid biosynthesis. Proteins placed by automatic annotation (unreviewed entries).

Sub-pathway: dimethylallyl diphosphate from (2E)-4-hydroxy-3-methylbutenyl diphosphate
Step 1 of 1: 4-hydroxy-3-methylbut-2-enyl diphosphate reductase (EC 1.17.7.4). Genes: ispH (B0I31_107352, A0A2P8I743), ispH (B0I31_104309, A0A2P8IC23)
  isopentenyl diphosphate + 2 oxidized [2Fe-2S]-[ferredoxin] + H2O = (2E)-4-hydroxy-3-methylbut-2-enyl diphosphate + 2 reduced [2Fe-2S]-[ferredoxin] + 2 H(+) [RHEA:24488]
  dimethylallyl diphosphate + 2 oxidized [2Fe-2S]-[ferredoxin] + H2O = (2E)-4-hydroxy-3-methylbut-2-enyl diphosphate + 2 reduced [2Fe-2S]-[ferredoxin] + 2 H(+) [RHEA:24825]

Sub-pathway: dimethylallyl diphosphate from isopentenyl diphosphate
Step 1 of 1: isopentenyl-diphosphate Delta-isomerase (EC 5.3.3.2). Genes: idi (B0I31_11078, A0A2P8I3C6)
  isopentenyl diphosphate = dimethylallyl diphosphate [RHEA:23284]
